Phytohormone action > signalling peptides > CRP (cysteine-rich-peptide) category
Sorghum bicolor, MapMan bin assignment (PLAZA 5.0)

Identifier: 11.10.2
Parent bin: Phytohormone action > signalling peptides
Child terms with annotated genes: Phytohormone action > signalling peptides > CRP (cysteine-rich-peptide) category > GASA/GAST-peptide activity (13); Phytohormone action > signalling peptides > CRP (cysteine-rich-peptide) category > STIG1-peptide activity (5); Phytohormone action > signalling peptides > CRP (cysteine-rich-peptide) category > EPF/EPFL-peptide activity (17); Phytohormone action > signalling peptides > CRP (cysteine-rich-peptide) category > RALF/RALFL-peptide activity (32); Phytohormone action > signalling peptides > CRP (cysteine-rich-peptide) category > EC1-peptide activity (2)

Phytohormone action > signalling peptides > CRP (cysteine-rich-peptide) category > GASA/GAST-peptide activity (13):
- LOC8064511 (peamaclein)
- LOC8058507 (snakin-2)
- LOC8060247 (gibberellin-regulated protein 6)
- LOC8085856 (gibberellin-regulated protein 1)
- Sobic.001G274300
- LOC8065781 (gibberellin-regulated protein 5)
- LOC8077934 (protein GAST1)
- LOC8058386 (peamaclein)
- LOC8071304 (gibberellin-regulated protein 5)
- LOC8073449 (snakin-2)
- LOC8069240 (gibberellin-regulated protein 2)
- LOC8085910 (peamaclein)
- LOC8085079 (snakin-2)

Phytohormone action > signalling peptides > CRP (cysteine-rich-peptide) category > STIG1-peptide activity (5):
- LOC8058029 (stigma-specific STIG1-like protein 4)
- LOC8074149 (stigma-specific STIG1-like protein 3)
- LOC8076368 (protein STIG1)
- LOC110434726 (stigma-specific STIG1-like protein 1)
- LOC8057844 (stigma-specific STIG1-like protein 4)

Phytohormone action > signalling peptides > CRP (cysteine-rich-peptide) category > EPF/EPFL-peptide activity (17):
LOC110429877, LOC110436808, LOC8054188, LOC8054904, LOC8057466, LOC8059854, LOC8059922, LOC8059970, LOC8062667, LOC8064132, LOC8069057, LOC8075680, LOC8077321, LOC8078719, LOC8079549, LOC8081937, LOC8085406

Phytohormone action > signalling peptides > CRP (cysteine-rich-peptide) category > RALF/RALFL-peptide activity (32):
LOC110433392 LOC8055731 LOC8055847 LOC8057913 LOC8058317 LOC8058434 LOC8059410 LOC8059411 LOC8060212 LOC8061458 LOC8066312 LOC8066853 LOC8067352 LOC8069034 LOC8071202 LOC8072408 LOC8074427 LOC8074479 LOC8074720 LOC8075133 LOC8075348 LOC8077721 LOC8080263 LOC8080511 LOC8082347
LOC8082667 LOC8084901 LOC8086209 LOC8086402 Sobic.002G084200 Sobic.003G061700 Sobic.005G204300

Phytohormone action > signalling peptides > CRP (cysteine-rich-peptide) category > EC1-peptide activity (2):
LOC8073496, LOC8081120
